Organism: Spirodela polyrhiza
Source: MapMan bin assignment (PLAZA 5.0)

GDP-D-mannose (4):
Spipo23G0012100 Spipo6G0069100 Spipo6G0074300 Spipo9G0019200

GDP-L-fucose (4):
Spipo16G0022000, Spipo12G0050600, Spipo11G0044100, Spipo1G0101100

UDP-D-glucuronic acid (5):
Spipo22G0034600, Spipo2G0088200, Spipo3G0012400, Spipo8G0011100, Spipo8G0038800

UDP-D-galacturonic acid (8):
Spipo0G0118000, Spipo11G0031400, Spipo12G0050900, Spipo12G0062100, Spipo16G0004400, Spipo16G0004500, Spipo5G0009300, Spipo9G0068200

UDP-D-xylose (7):
Spipo0G0011100, Spipo22G0035200, Spipo22G0035300, Spipo23G0021600, Spipo29G0000700, Spipo3G0034000, Spipo6G0070800

Rhamnose (2):
Spipo0G0113900, Spipo11G0028700

UDP-L-arabinose (5):
Spipo24G0011300, Spipo4G0044000, Spipo32G0004600, Spipo12G0062800, Spipo4G0054400

UDP-D-glucose 4-epimerase (2):
Spipo18G0016400, Spipo0G0072300

UDP-N-acetylglucosamine (5):
Spipo0G0016200, Spipo13G0043200, Spipo22G0018000, Spipo28G0004300, Spipo7G0027800

MapMan bin: Carbohydrate metabolism > nucleotide sugar biosynthesis
Identifier: 3.13
Parent bin: Carbohydrate metabolism
Child terms with annotated genes: Carbohydrate metabolism > nucleotide sugar biosynthesis > GDP-D-mannose biosynthesis (4); Carbohydrate metabolism > nucleotide sugar biosynthesis > GDP-L-fucose biosynthesis (4); Carbohydrate metabolism > nucleotide sugar biosynthesis > UDP-D-glucuronic acid biosynthesis (5); Carbohydrate metabolism > nucleotide sugar biosynthesis > UDP-D-galacturonic acid biosynthesis (8); Carbohydrate metabolism > nucleotide sugar biosynthesis > UDP-D-xylose biosynthesis (7); Carbohydrate metabolism > nucleotide sugar biosynthesis > nucleotide rhamnose biosynthesis (2); Carbohydrate metabolism > nucleotide sugar biosynthesis > UDP-L-arabinose biosynthesis (5); Carbohydrate metabolism > nucleotide sugar biosynthesis > UDP-D-glucose 4-epimerase (2); Carbohydrate metabolism > nucleotide sugar biosynthesis > UDP-N-acetylglucosamine biosynthesis (5)
